Ethanolamine degradation in Methylobacterium phyllostachyos

Class: Amine and polyamine degradation. Proteins placed by automatic annotation (unreviewed entries).

Member: ethanolamine ammonia-lyase (EC 4.3.1.7). Genes: eutB (SAMN05216360_11878, A0A1H0IA95), eutC (SAMN05216360_11879, A0A1H0IAE7)
  ethanolamine = acetaldehyde + NH4(+) [RHEA:15313]
